Cobalamin transport and metabolism - Tenacibaculum jejuense
KEGG pathway tje04980
Organism: Tenacibaculum jejuense (Prokaryotes > Bacteria > Bacteroidota > Tenacibaculum)
Derived from the reference map by orthology, which does not show that the pathway is active here.
Class: Organismal Systems > Digestive system

Interactions and regulation (reference wiring, genes placed by orthology)
* Key: -> activation, -| inhibition, => induced expression, =| repressed expression, --- binding, -+- dissociation, ..> indirect effect, -/- lost interaction, ... state change.
* yvqK/cobO -> Cob(II)alamin (binding/association)
* Cobamide coenzyme -> yliK/mutA
* Cobamide coenzyme --- TJEJU_1550 [MMAA]
* TJEJU_1550 [MMAA] --- yliK/mutA

Genes
* yvqK (TJEJU_1809): Cob(I)yrinic acid a,c-diamide adenosyltransferase [K00798; EC 2.5.1.17]
* cobO (TJEJU_2905): Cob(I)yrinic acid a,c-diamide adenosyltransferase [K00798; EC 2.5.1.17]
* TJEJU_1550: putative GTPase CC_2483 [K07588; EC 3.6.5.-]
* yliK (TJEJU_1180): methylmalonyl-CoA mutase [K01847; EC 5.4.99.2]
* mutA (TJEJU_1183): Methylmalonyl-CoA mutase small subunit [K01847; EC 5.4.99.2]
* metHb (TJEJU_3514): Methionine synthase, 5-methyltetrahydrofolate--homocysteine methyltransferase domain [K00548; EC 2.1.1.13]
* metHa2 (TJEJU_3516): Methionine synthase, homocysteine S-methyltransferase domain [K00548; EC 2.1.1.13]
* metHa1 (TJEJU_3517): Methionine synthase, homocysteine S-methyltransferase domain [K00548; EC 2.1.1.13]
